Organism: Eucalyptus grandis
Source: MapMan bin assignment (PLAZA 5.0)

Genes assigned to this bin (1):
- LOC104438536 (nuclear pore complex protein NUP205)

MapMan bin: Protein translocation > nucleus > nucleocytoplasmic transport > nuclear pore complex (NPC) > inner ring > scaffold nucleoporin (NUP205)
Identifier: 23.5.1.1.2.1
Parent bin: Protein translocation > nucleus > nucleocytoplasmic transport > nuclear pore complex (NPC) > inner ring
